FAD biosynthesis in Nonomuraea deserti

Class: Cofactor biosynthesis. Proteins placed by automatic annotation (unreviewed entries).

Sub-pathway: FAD from FMN
Step 1 of 1: FAD synthase (EC 2.7.7.2); riboflavin kinase (EC 2.7.1.26). Genes: E1292_05260 (A0A4V2YCG5)
  FMN + ATP + H(+) = FAD + diphosphate [RHEA:17237]
  riboflavin + ATP = FMN + ADP + H(+) [RHEA:14357]
